MapMan bin: Protein modification > cysteine disulfide formation > endoplasmic reticulum > protein disulfide isomerase (PDI-A)
Species: Eucalyptus grandis
Database: MapMan bin assignment (PLAZA 5.0)
Identifier: 18.12.1.5
Parent bin: Protein modification > cysteine disulfide formation > endoplasmic reticulum

Genes assigned to this bin (3):
- LOC104421685 (protein disulfide isomerase-like 5-1)
- LOC104424708 (protein disulfide isomerase-like 2-3)
- LOC104426806 (protein disulfide-isomerase like 2-1)
